Alanine, aspartate and glutamate metabolism - Mycobacterium tuberculosis H37Rv
KEGG pathway mtu00250
Organism: Mycobacterium tuberculosis H37Rv (Prokaryotes > Bacteria > Actinomycetota > Mycobacterium)
Genes are placed on KEGG's reference pathway by orthology. The organism may not use every step.
Class: Metabolism > Amino acid metabolism

GABA (gamma-Aminobutyrate) shunt (module M00027, complete in this genome):
(1) L-Glutamate => 4-Aminobutanoate. L-Glutamate <=> 4-Aminobutanoate + CO2 (R00261, EC 4.1.1.15). Catalysed by glutamate decarboxylase: gadB (Rv3432c).
(2) 4-Aminobutanoate <=> Succinate semialdehyde. 4-Aminobutanoate + 2-Oxoglutarate <=> Succinate semialdehyde + L-Glutamate (R01648, EC 2.6.1.19). Catalysed by 4-aminobutyrate aminotransferase / (S)-3-amino-2-methylpropionate transaminase / 5-aminovalerate transaminase: gabT (Rv2589).
(3) Succinate semialdehyde => Succinate. Succinate semialdehyde + NAD+ + H2O <=> Succinate + NADH + H+ (R00713, EC 1.2.1.16). Catalysed by succinate-semialdehyde dehydrogenase / glutarate-semialdehyde dehydrogenase: gabD1 (Rv0234c), gabD2 (Rv1731). Alternatively: Succinate semialdehyde + NADP+ + H2O <=> Succinate + NADPH + H+ (R00714, EC 1.2.1.16, 1.2.1.79). Catalysed by succinate-semialdehyde dehydrogenase / glutarate-semialdehyde dehydrogenase: gabD1, gabD2.

Further reactions:
L-Glutamate <=> Ammonia + 2-Oxoglutarate. L-Glutamate + NAD+ + H2O <=> 2-Oxoglutarate + Ammonia + NADH + H+ (R00243, EC 1.4.1.2). Catalysed by glutamate dehydrogenase: gdh (Rv2476c).
L-Glutamate <=> Ammonia + 2-Oxoglutarate. L-Glutamate + NADP+ + H2O <=> 2-Oxoglutarate + Ammonia + NADPH + H+ (R00248, EC 1.4.1.13). Catalysed by glutamate synthase (NADPH) large chain: gltB (Rv3859c); glutamate synthase (NADPH) small chain: gltD (Rv3858c).
L-Glutamine + 2-Oxoglutarate => L-Glutamate. 2 L-Glutamate + NADP+ <=> L-Glutamine + 2-Oxoglutarate + NADPH + H+ (R00114, EC 1.4.1.13). Catalysed by glutamate synthase (NADPH) large chain: gltB; glutamate synthase (NADPH) small chain: gltD.
L-Glutamate => L-Glutamine. ATP + L-Glutamate + Ammonia <=> ADP + Orthophosphate + L-Glutamine (R00253, EC 6.3.1.2). Catalysed by glutamine synthetase: glnA1 (Rv2220), glnA2 (Rv2222c), glnA4 (Rv2860c), glnA3 (Rv1878).
L-Glutamine => Ammonia + L-Glutamate. L-Glutamine + H2O <=> L-Glutamate + Ammonia (R00256, EC 3.5.1.2, 6.3.5.5). Catalysed by carbamoyl-phosphate synthase large subunit: carB (Rv1384); carbamoyl-phosphate synthase small subunit: carA (Rv1383); phosphoribosylformylglycinamidine synthase subunit PurQ / glutaminase: purQ (Rv0788).
L-Glutamine => Carbamoyl phosphate. 2 ATP + L-Glutamine + HCO3- + H2O <=> 2 ADP + Orthophosphate + L-Glutamate + Carbamoyl phosphate (R00575, EC 6.3.5.5). Catalysed by carbamoyl-phosphate synthase large subunit: carB; carbamoyl-phosphate synthase small subunit: carA.
L-Glutamine => D-Glucosamine 6-phosphate. L-Glutamine + D-Fructose 6-phosphate <=> L-Glutamate + D-Glucosamine 6-phosphate (R00768, EC 2.6.1.16). Catalysed by glutamine---fructose-6-phosphate transaminase (isomerizing): glmS (Rv3436c).
L-Glutamine => 5-Phosphoribosylamine. 5-Phosphoribosylamine + Diphosphate + L-Glutamate <=> L-Glutamine + 5-Phospho-alpha-D-ribose 1-diphosphate + H2O (R01072, EC 2.4.2.14). Catalysed by amidophosphoribosyltransferase: purF (Rv0808).
(S)-1-Pyrroline-5-carboxylate <=> L-Glutamate. (S)-1-Pyrroline-5-carboxylate + NAD+ + 2 H2O <=> L-Glutamate + NADH + H+ (R00707, EC 1.2.1.88). Catalysed by 1-pyrroline-5-carboxylate dehydrogenase: rocA (Rv1187).
(S)-1-Pyrroline-5-carboxylate <=> L-Glutamate. (S)-1-Pyrroline-5-carboxylate + NADP+ + 2 H2O <=> L-Glutamate + NADPH + H+ (R00708, EC 1.2.1.88). Catalysed by 1-pyrroline-5-carboxylate dehydrogenase: rocA.
L-Alanine <=> Pyruvate. L-Alanine + 2-Oxoglutarate <=> Pyruvate + L-Glutamate (R00258, EC 2.6.1.2). Catalysed by alanine-synthesizing transaminase: aspC (Rv0337c).
Pyruvate => L-Alanine. L-Alanine + NAD+ + H2O <=> Pyruvate + Ammonia + NADH + H+ (R00396, EC 1.4.1.1). Catalysed by alanine dehydrogenase: ald (Rv2780).
L-Aspartate => Oxaloacetate. L-Aspartate + H2O + Oxygen <=> Oxaloacetate + Ammonia + Hydrogen peroxide (R00357, EC 1.4.3.16). Catalysed by L-aspartate oxidase: nadB (Rv1595).
L-Asparagine => L-Aspartate. L-Asparagine + H2O <=> L-Aspartate + Ammonia (R00485, EC 3.5.1.1). Catalysed by L-asparaginase: ansA (Rv1538c).
L-Aspartate <=> L-Asparagine. ATP + L-Aspartate + L-Glutamine + H2O <=> AMP + Diphosphate + L-Asparagine + L-Glutamate (R00578, EC 6.3.5.4). Catalysed by asparagine synthase (glutamine-hydrolysing): asnB (Rv2201).
L-Aspartate => N6-(1,2-Dicarboxyethyl)-AMP. GTP + IMP + L-Aspartate <=> GDP + Orthophosphate + N6-(1,2-Dicarboxyethyl)-AMP (R01135, EC 6.3.4.4). Catalysed by adenylosuccinate synthase: purA (Rv0357c).
N6-(1,2-Dicarboxyethyl)-AMP => Fumarate. N6-(1,2-Dicarboxyethyl)-AMP <=> Fumarate + AMP (R01083, EC 4.3.2.2). Catalysed by adenylosuccinate lyase: purB (Rv0777).
L-Aspartate => N-Carbamoyl-L-aspartate. Carbamoyl phosphate + L-Aspartate <=> Orthophosphate + N-Carbamoyl-L-aspartate (R01397, EC 2.1.3.2). Catalysed by aspartate carbamoyltransferase catalytic subunit: pyrB (Rv1380).
L-Aspartate => N-(L-Arginino)succinate. ATP + L-Citrulline + L-Aspartate <=> AMP + Diphosphate + N-(L-Arginino)succinate (R01954, EC 6.3.4.5). Catalysed by argininosuccinate synthase: argG (Rv1658).
N-(L-Arginino)succinate => Fumarate. N-(L-Arginino)succinate <=> Fumarate + L-Arginine (R01086, EC 4.3.2.1). Catalysed by argininosuccinate lyase: argH (Rv1659).

Compounds on the reference map, across all species:
Ammonia; Pyruvate; L-Glutamate; 2-Oxoglutarate; Oxaloacetate; L-Alanine; Succinate; L-Aspartate; L-Glutamine; Fumarate; L-Asparagine; Citrate; Carbamoyl phosphate; Succinate semialdehyde; 4-Aminobutanoate; D-Glucosamine 6-phosphate; D-Aspartate; N-Carbamoyl-L-aspartate; 2-Oxoglutaramate; N-Acetyl-L-aspartate; 2-Oxosuccinamate; 5-Phosphoribosylamine; N-(L-Arginino)succinate; N6-(1,2-Dicarboxyethyl)-AMP; (S)-1-Pyrroline-5-carboxylate; N-Acetylaspartylglutamate; beta-Citryl-L-glutamate; N-Acetylaspartylglutamylglutamate

Modules complete in this genome:
GABA (gamma-Aminobutyrate) shunt (M00027)

Related pathways:
Glycolysis / Gluconeogenesis; Citrate cycle (TCA cycle); Arginine biosynthesis; Purine metabolism; Pyrimidine metabolism; Glycine, serine and threonine metabolism; Monobactam biosynthesis; Lysine biosynthesis; Arginine and proline metabolism; Histidine metabolism; beta-Alanine metabolism; Cyanoamino acid metabolism; D-Amino acid metabolism; Glutathione metabolism; Amino sugar and nucleotide sugar metabolism; Pyruvate metabolism; Glyoxylate and dicarboxylate metabolism; Butanoate metabolism; C5-Branched dibasic acid metabolism; Nicotinate and nicotinamide metabolism; Pantothenate and CoA biosynthesis; Porphyrin metabolism; Nitrogen metabolism

References:
Nishizuka Y et al. [Cellular Functions and Metabolic Maps] (In Japanese) Tokyo Kagaku Dojin (1997)
Wu G. Intestinal mucosal amino acid catabolism. J Nutr 128:1249-52 (1998) PMID:9687539
